Organism: Bifidobacterium breve 689b
Source: Bifidobacterium_breve_689b_PGDB PathoLogic 1.0 (computationally predicted pathway/genome database)

Reaction steps:
1. UDP-α-D-glucose + a 1,2-diacyl-sn-glycerol => a 1,2-diacyl-3-O-(α-D-glucopyranosyl)-sn-glycerol + UDP + H+ (EC 2.4.1.337)
   enzyme: Alpha-monoglucosyldiacylglycerol synthase, encoded by KFKCNJGC_00606
2. UDP-α-D-glucose + a 1,2-diacyl-3-O-(α-D-glucopyranosyl)-sn-glycerol => a 1,2-diacyl-3-O-(α-D-glucopyranosyl(1->2)-O-α-D-glucopyranosyl)-sn-glycerol + UDP + H+ (EC 2.4.1.208)
   no enzyme is linked to this step in the database

Genes (1): KFKCNJGC_00606

The pathway described above is: α-diglucosyldiacylglycerol biosynthesis

Identifier: PWY-7684
Pathway class: Glycolipid Biosynthesis
Evidence: computational
